EMBL GEMs Pseudoruegeria aquimaris CECT 7680: Fatty acid synthesis
Organism: Pseudoruegeria aquimaris CECT 7680
5 reactions and 2 genes.
The model file names no subsystems; reactions are grouped by the subsystem or pathway that their identifiers have in BiGG, VMH, KEGG or MetaCyc, so a group may be only a fragment of its pathway.

1. Fatty acid biosynthesis (n-C16:1) (FASC161ACP)
   2 H+ + Malonyl-[acyl-carrier protein] + Myristoyl-ACP (n-C14:0ACP) + NADPH → Acyl carrier protein + CO2 + H2O + Cis-hexadec-9-enoyl-[acyl-carrier protein] (n-C16:1) + NADP+  (cytosol)

2. Fatty acid biosynthesis (n-C18:0) (FASC180ACP)
   3 H+ + Malonyl-[acyl-carrier protein] + 2 NADPH + Palmitoyl-ACP (n-C16:0ACP) → Acyl carrier protein + CO2 + H2O + 2 NADP+ + Octadecanoyl-ACP (n-C18:0ACP)  (cytosol)

3. B-ketoacyl synthetase (octadecanoate) (KAS13), EC 2.3.1.41
   Acetyl-CoA + 23 H+ + 8 Malonyl-CoA + 16 NADPH → 8 CO2 + 9 CoA + 7 H2O + 16 NADP+ + Octadecanoate (n-C18:0)  (cytosol)
   Genes: WP_085866665.1 and WP_085866789.1

4. B-ketoacyl synthetase (n-C18:1) (KAS17)
   Acetyl-CoA + 22 H+ + 8 Malonyl-CoA + 15 NADPH → 8 CO2 + 9 CoA + 7 H2O + 15 NADP+ + Octadecenoate (n-C18:1)  (cytosol)
   Genes: WP_085866665.1 and WP_085866789.1

5. B-ketoacyl synthetase (n-C16:1) (KAS7)
   Acetyl-CoA + 19 H+ + 7 Malonyl-CoA + 13 NADPH → 7 CO2 + 8 CoA + 6 H2O + Hexadecenoate (n-C16:1) + 13 NADP+  (cytosol)
   Genes: WP_085866665.1 and WP_085866789.1